Pathway: Exopolysaccharide biosynthesis - Arcobacter cloacae
KEGG pathway aclo00543
Organism: Arcobacter cloacae (Prokaryotes > Bacteria > Campylobacterota > Arcobacter)
Derived from the reference map by orthology, which does not show that the pathway is active here.
Class: Metabolism > Glycan biosynthesis and metabolism

Extracellular polysaccharides or exopolysaccharides (EPS) are diverse macromolecules synthesized by microorganisms and secreted into the surrounding environment. Major parts of biofilms for bacterial communities are formed by exopolysaccharides, such as colonic acid, alginate, Psl polysaccharide, poly-N-acetyl-glucosamine and vibrio polysaccharide. Other examples of EPSs include amylovoran and stewartan in plant-pathogenic bacteria, as well as industrially used xanthan.

## Genes
- ACLO_1033: membrane-bound O-acyl transferase, MBOAT family [K19294]
- ACLO_1672: membrane-bound O-acyl transferase, MBOAT family [K19294]
- cysE (ACLO_1068): serine O-acetyltransferase [K00640; EC 2.3.1.30]
